A KEGG organism pathway
Organism: Bartonella vinsonii subsp. berkhoffii (Prokaryotes > Bacteria > Alphaproteobacteria > Bartonella)
Genes are placed on KEGG's reference pathway by orthology. The organism may not use every step.

Reactions:
  L-Asparagine => L-Aspartate. L-Asparagine + H2O <=> L-Aspartate + Ammonia (R00485, EC 3.5.1.1). Catalysed by L-asparaginase: ansA (BVwin_01860).
  Glycine <=> L-Serine. 5,10-Methylenetetrahydrofolate + Glycine + H2O <=> Tetrahydrofolate + L-Serine (R00945, EC 2.1.2.1). Catalysed by glycine hydroxymethyltransferase: glyA (BVwin_08170).

This pathway is Cyanoamino acid metabolism - Bartonella vinsonii subsp. berkhoffii.
KEGG pathway bvn00460
Class: Metabolism > Metabolism of other amino acids
